Beta-alanine biosynthesis in Tyto alba

Class: Amino-acid biosynthesis. Proteins placed by automatic annotation (unreviewed entries).

Other members. Genes: N341_09628 (A0A093H1U6)
